KBase model GCF_000981505.1: genome-scale metabolic model of Candidatus Methylopumilus planktonicus

The model has 845 reactions, 830 metabolites and 473 genes. Metabolites by compartment: cytosol 774, extracellular space 56.
The model file names no subsystems; reactions are grouped by the subsystem or pathway that their identifiers have in BiGG, VMH, KEGG or MetaCyc, so a group may be only a fragment of its pathway.

Subsystems (reactions, genes):
- Reactions with no subsystem: 195, 152
- Glycerophospholipid metabolism: 58, 12
- Exchange and demand reactions: 58, 0
- Purine metabolism: 35, 23
- Transport: 34, 14
- Fatty acid biosynthesis: 29, 10
- Pyrimidine metabolism: 26, 22
- Porphyrin and chlorophyll metabolism: 20, 12
- Phenylalanine, tyrosine and tryptophan biosynthesis: 19, 16
- Lipopolysaccharide biosynthesis: 18, 13
- Glycine, serine and threonine metabolism: 17, 16
- Folate biosynthesis: 15, 8
- Arginine and proline metabolism: 15, 11
- Transport, Inner Membrane: 15, 3
- Glycolysis / Gluconeogenesis: 14, 14
- Ubiquinone and other terpenoid-quinone biosynthesis: 14, 8
- Terpenoid backbone biosynthesis: 12, 10
- Valine, leucine and isoleucine degradation: 11, 2
- Cysteine and methionine metabolism: 11, 10
- Pantothenate and CoA biosynthesis: 11, 8
- Histidine metabolism: 11, 12
- Pentose phosphate pathway: 10, 12
- Lipopolysaccharide Biosynthesis / Recycling: 10, 1
- Alanine, aspartate and glutamate metabolism: 9, 10
- Riboflavin metabolism: 9, 4
- Nicotinate and nicotinamide metabolism: 9, 9
- Valine, leucine and isoleucine biosynthesis: 9, 6
- One carbon pool by folate: 8, 6
- Lysine biosynthesis: 8, 5
- Citrate cycle (TCA cycle): 7, 7
- Vitamin B6 metabolism: 6, 5
- Thiamine metabolism: 6, 5
- Peptidoglycan biosynthesis: 6, 3
- Amino sugar and nucleotide sugar metabolism: 6, 6
- Pyruvate metabolism: 5, 5
- Streptomycin biosynthesis: 5, 6
- Oxidative Phosphorylation: 5, 7
- Glutathione metabolism: 4, 5
- Cofactor and Prosthetic Group Biosynthesis: 4, 6
- Glyoxylate and dicarboxylate metabolism: 4, 4
- Fructose and mannose metabolism: 3, 3
- Carotenoid biosynthesis: 3, 2
- Inorganic Ion Transport and Metabolism: 3, 5
- Sulfur metabolism: 3, 2
- superpathway of chorismate metabolism: 3, 1
- Propanoate metabolism: 3, 1
- D-Glutamine and D-glutamate metabolism: 3, 3
- Biotin metabolism: 3, 3
- beta-Alanine metabolism: 3, 3
- Lysine degradation: 2, 1
- Lipid A-core biosynthesis (E. coli K-12): 2, 2
- Inositol phosphate metabolism: 2, 1
- adenosylcobalamin biosynthesis II (aerobic): 2, 1
- D-Alanine metabolism: 2, 1
- Transport, extracellular: 2, 1
- Glycerolipid metabolism: 2, 1
- Biosynthesis of siderophore group nonribosomal peptides: 1, 1
- Cysteine Metabolism: 1, 2
- superpathway of (Kdo)2-lipid A biosynthesis: 1, 1
- (aminomethyl)phosphonate degradation: 1, 1
- Transport, Vacuolar: 1, 0
- Purine and Pyrimidine Biosynthesis: 1, 1
- Teichoic acid biosynthesis: 1, 3
- superpathway of phospholipid biosynthesis I (bacteria): 1, 2
- Peptidoglycan Metabolism: 1, 1
- Pentose and glucuronate interconversions: 1, 1
- TCA cycle VII (acetate-producers): 1, 1
- Nitrogen metabolism: 1, 1
- Galactose metabolism: 1, 2
- Oxidoreduction of electron transfer metabolites: 1, 14
- rubber biosynthesis: 1, 1
- Citric Acid Cycle: 1, 1
- heterolactic fermentation: 1, 1
- ATP biosynthesis: 1, 5
- aerobic respiration I (cytochrome c): 1, 1
- acetoin degradation: 1, 2
- ophiobolin F biosynthesis: 1, 3
- Quinone Biosynthesis: 1, 3
- Carbon fixation in photosynthetic organisms: 1, 1
- Nucleotide Metabolism: 1, 1
- Methane metabolism: 1, 1
- superpathway of histidine, purine, and pyrimidine biosynthesis: 1, 1
- Transport, Outer Membrane Porin: 1, 1
- superpathway of purine nucleotides de novo biosynthesis II: 1, 1
- pentose phosphate pathway (oxidative branch) I: 1, 1
- Phenylalanine metabolism: 1, 2
- Threonine and Lysine Metabolism: 1, 0
- Fatty acid synthesis: 1, 0
- L-lysine biosynthesis I: 1, 0
- long-chain fatty acid activation: 1, 0
- Lipids: 1, 0
- Valine, leucine, and isoleucine metabolism: 1, 0

Biomass reaction GramNegativeBiomass auto biomass: 35.5403 H2O + 40.1102 ATP + 0.00309647 NAD + 0.00309647 NADP + 0.00309647 CoA + 0.00309647 FAD + 0.00309647 Pyridoxal phosphate + 0.00309647 S-Adenosyl-L-methionine + 0.219088 L-Glutamate + 0.00309647 Heme + 0.00309647 Mn2+ + 0.50987 Glycine + 0.00309647 Zn2+ + 0.427934 L-Alanine + 0.135407 GTP + 0.285438 L-Lysine + 0.200831 L-Aspartate + 0.00309647 GSH + 0.00309647 Sulfate + 0.246697 L-Arginine + 0.0841036 CTP + 0.219088 L-Glutamine + 0.179456 L-Serine + 0.00309647 TPP + 0.00309647 Cu2+ + 0.127801 L-Methionine + 0.0908319 UTP + 0.00309647 Ca2+ + 0.0472019 L-Tryptophan + 0.154519 L-Phenylalanine + 0.120677 L-Tyrosine + 0.0761465 L-Cysteine + 0.00309647 Tetrahydrofolate + 0.00309647 Cl- + 0.375389 L-Leucine + 0.0201888 dATP + 0.00309647 Putrescine + 0.0792636 L-Histidine + 0.184355 L-Proline + 0.200831 L-Asparagine + 0.00309647 Co2+ + 0.352233 L-Valine + 0.211073 L-Threonine + 0.00309647 Calomide + 0.00309647 10-Formyltetrahydrofolate + 0.00309647 K+ + 0.00309647 Riboflavin + 0.0118569 dGTP + 0.00309647 Mg + 0.00309647 Spermidine + 0.241799 L-Isoleucine + 0.00309647 5-Methyltetrahydrofolate + 0.0118569 dCTP + 0.0201888 TTP + 0.00309647 Siroheme + 0.0250106 Bactoprenyl diphosphate + 0.00309647 Fe2+ + 0.00309647 fe3 + 0.00309647 ACP + 0.00309647 2-Demethylmenaquinone 8 + 0.0250106 core oligosaccharide lipid A + 0.00309647 Menaquinone 8 + 0.010648 phosphatidylethanolamine dioctadecanoyl + 0.010648 Phosphatidylglycerol dioctadecanoyl + 0.00309647 Ubiquinone-8 + 0.0250106 Peptidoglycan polymer (n subunits) + 0.010648 Diisoheptadecanoylphosphatidylethanolamine + 0.010648 Dianteisoheptadecanoylphosphatidylethanolamine + 0.010648 Diisoheptadecanoylphosphatidylglycerol + 0.010648 Dianteisoheptadecanoylphosphatidylglycerol + 0.010648 Stearoylcardiolipin (B. subtilis) + 0.010648 Isoheptadecanoylcardiolipin (B. subtilis) + 0.010648 Anteisoheptadecanoylcardiolipin (B. subtilis) + Protein biosynthesis + DNA replication + RNA transcription => 40 ADP + 39.9969 Phosphate + 0.484609 PPi + 40 H+ + 0.00309647 Dimethylbenzimidazole + 0.00309647 Cobinamide + Biomass + 0.00309647 apo-ACP + 0.0250106 Peptidoglycan polymer (n-1 subunits)